# Protein homeostasis > autophagy > phagophore expansion > membrane shuttling > ATG9-transport factor (ATG27)

Organism: Acer truncatum
Source: MapMan bin assignment (PLAZA 5.0)

Genes assigned to this bin (1):
- Atru.chr12.104

Identifier: 19.3.3.5.2
Parent bin: Protein homeostasis > autophagy > phagophore expansion > membrane shuttling
